L-histidine degradation into L-glutamate in Chryseobacterium pennae

Class: Amino-acid degradation. Proteins placed by automatic annotation (unreviewed entries).

Sub-pathway: N-formimidoyl-L-glutamate from L-histidine
Step 1 of 3: histidine ammonia-lyase (EC 4.3.1.3). Genes: hutH (DRF65_15575, A0A3D9C796)
  L-histidine = trans-urocanate + NH4(+) [RHEA:21232]
Step 2 of 3: urocanate hydratase (EC 4.2.1.49). Genes: DRF65_18035 (A0A3D9C5G4)
  4-imidazolone-5-propanoate = trans-urocanate + H2O [RHEA:13101]

Sub-pathway: L-glutamate from N-formimidoyl-L-glutamate (hydrolase route)
Step 1 of 1: formimidoylglutamase (EC 3.5.3.8). Genes: hutG (DRF65_09095, A0A3D9C9P3)
  N-formimidoyl-L-glutamate + H2O = formamide + L-glutamate [RHEA:22492]
